# Protein modification > targeting peptide maturation > endomembrane system > signal peptidase (SPP)

Organism: Petunia axillaris
Source: MapMan bin assignment (PLAZA 5.0)

Genes assigned to this bin (8):
Peaxi162Scf00020g00522, Peaxi162Scf00004g04618, Peaxi162Scf00032g02617, Peaxi162Scf00008g02216, Peaxi162Scf00119g00949, Peaxi162Scf00286g00449, Peaxi162Scf00444g00616, Peaxi162Scf00378g00620

Identifier: 18.11.1.4
Parent bin: Protein modification > targeting peptide maturation > endomembrane system
